TRNA-queuosine biosynthesis in Marinobacter daqiaonensis

Class: tRNA modification. Proteins placed by automatic annotation (unreviewed entries).

Member: preQ1 synthase (EC 1.7.1.13). Genes: queF (SAMN05216203_0210, A0A1I6GKK6)
  7-aminomethyl-7-carbaguanine + 2 NADP(+) = 7-cyano-7-carbaguanine + 2 NADPH + 3 H(+) [RHEA:13409]
Member: tRNA-guanosine(34) preQ1 transglycosylase (EC 2.4.2.29). Genes: tgt (SAMN05216203_0226, A0A1I6GL77)
  7-aminomethyl-7-carbaguanine + guanosine(34) in tRNA = 7-aminomethyl-7-carbaguanosine(34) in tRNA + guanine [RHEA:24104]
Member: S-adenosylmethionine:tRNA ribosyltransferase-isomerase (EC 2.4.99.17). Genes: queA (SAMN05216203_0225, A0A1I6GL37)
  7-aminomethyl-7-carbaguanosine(34) in tRNA + S-adenosyl-L-methionine = epoxyqueuosine(34) in tRNA + adenine + L-methionine + 2 H(+) [RHEA:32155]
Member: epoxyqueuosine reductase (EC 1.17.99.6). Genes: queG (SAMN05216203_1138, A0A1I6HDW0)
  epoxyqueuosine(34) in tRNA + AH2 = queuosine(34) in tRNA + A + H2O [RHEA:32159]
